Pantothenate and CoA biosynthesis in Caulobacter sp. (strain K31)
Subsystem of Path2Models BMID000000140986, a genome-scale metabolic model of Caulobacter sp. (strain K31). It holds 20 reactions and 39 genes.
The model assigns no subsystems; reactions are grouped by the KEGG pathway of their KEGG reaction, so a group may be only a fragment of its pathway. Arrows are two-way because the pipeline did not curate directions.

1. pyruvate:pyruvate acetaldehydetransferase (decarboxylating) (MNXR392_i), EC 2.2.1.6, 4.1.3.18
   H(+) + 2 pyruvate ⇌ CO(2) + 2-acetyllactate  (intracellular)
   Genes: Caul_2723 or Caul_3003 or Caul_3351 or Caul_3353 or Caul_4353 or MetaCyc_GH0Y_3382_MONOMER or MetaCyc_GH0Y_3384_MONOMER

2. 2,3-Dihydroxy-3-methylbutanoate:NADP+ oxidoreductase (isomerizing) (MNXR3145_i), EC 1.1.1.86
   H(+) + 2-acetyllactate + NADPH ⇌ NADP(+) + 2,3-dihydroxy-3-methylbutanoate  (intracellular)
   Genes: Caul_3381 or MetaCyc_GH0Y_3412_MONOMER

3. 2,3-Dihydroxy-3-methylbutanoate hydro-lyase (MNXR1535_i), EC 4.2.1.9
   2,3-dihydroxy-3-methylbutanoate ⇌ H2O + 3-methyl-2-oxobutanoate  (intracellular)
   Genes: Caul_1288 or Caul_3131 or Caul_3613 or Caul_4003 or MetaCyc_GH0Y_1295_MONOMER or MetaCyc_GH0Y_3159_MONOMER or MetaCyc_GH0Y_3649_MONOMER or MetaCyc_GH0Y_4052_MONOMER

4. L-Valine:2-oxoglutarate aminotransferase (MNXR32586_i), EC 2.6.1.42, 2.6.1.6
   3-methyl-2-oxobutanoate + L-glutamate ⇌ L-valine zwitterion + 2-oxoglutarate  (intracellular)
   Genes: Caul_4084 or Caul_4200 or Caul_3328 or MetaCyc_GH0Y_4133_MONOMER

5. 5,10-Methylenetetrahydrofolate:3-methyl-2-oxobutanoate hydroxymethyltransferase (MNXR3626_i), EC 2.1.2.11
   (6R)-5,10-methylenetetrahydrofolate + H2O + 3-methyl-2-oxobutanoate ⇌ (6S)-5,6,7,8-tetrahydrofolate + 2-dehydropantoate  (intracellular)
   Genes: Caul_2495 or MetaCyc_GH0Y_2511_MONOMER

6. (R)-Pantoate:NADP+ 2-oxidoreductase (MNXR1788_i), EC 1.1.1.169
   H(+) + NADPH + 2-dehydropantoate ⇌ NADP(+) + (R)-pantoate  (intracellular)
   Genes: Caul_4708 or MetaCyc_GH0Y_4760_MONOMER

7. (R)-Pantoate:beta-alanine ligase (AMP-forming) (MNXR4088_i), EC 6.3.2.1
   H(+) + diphosphate(3-) + AMP + (R)-pantothenate ⇌ beta-alanine zwitterion + ATP + (R)-pantoate  (intracellular)
   Genes: Caul_3149 or MetaCyc_GH0Y_3177_MONOMER

8. L-aspartate 1-carboxy-lyase (beta-alanine-forming) (MNXR855_i), EC 4.1.1.11, 4.1.1.15
   H(+) + L-aspartate(1-) ⇌ CO(2) + beta-alanine zwitterion  (intracellular)
   Genes: Caul_3536 or MetaCyc_GH0Y_3568_MONOMER

9. Pantothenate amidohydrolase (MNXR6078_i), EC 3.5.1.22
   H2O + (R)-pantothenate ⇌ beta-alanine zwitterion + (R)-pantoate  (intracellular)
   Genes: Caul_3149

10. N-[(R)-4'-Phosphopantothenoyl]-L-cysteine carboxy-lyase (MNXR4382_i), EC 4.1.1.36
   H(+) + N-[(R)-4-phosphonatopantothenoyl]-L-cysteinate ⇌ CO(2) + D-pantetheine 4'-phosphate  (intracellular)
   Genes: Caul_5070 or MetaCyc_GH0Y_5124_MONOMER

11. ATP:pantothenate 4'-phosphotransferase (MNXR5843_i), EC 2.7.1.33, 2.7.1.34
   H(+) + D-pantetheine 4'-phosphate + ADP ⇌ pantetheine + ATP  (intracellular)
   Genes: Caul_2817

12. ATP:pantetheine-4'-phosphate adenylyltransferase (MNXR4514_i), EC 2.7.7.3
   H(+) + ATP + D-pantetheine 4'-phosphate ⇌ diphosphate(3-) + 3'-dephospho-CoA(2-)  (intracellular)
   Genes: Caul_2870 or MetaCyc_GH0Y_2892_MONOMER

13. ATP:dephospho-CoA 3'-phosphotransferase (MNXR1772_i), EC 2.7.1.24
   H(+) + CoA + ADP ⇌ ATP + 3'-dephospho-CoA(2-)  (intracellular)
   Genes: Caul_5012 or MetaCyc_GH0Y_5066_MONOMER

14. Dephospho-CoA nucleotidohydrolase (MNXR1773_i), EC 3.6.1.9
   H2O + 3'-dephospho-CoA(2-) ⇌ 2 H(+) + AMP + D-pantetheine 4'-phosphate  (intracellular)
   Genes: Caul_2870

15. [Acyl-carrier-protein] 4'-pantetheine-phosphohydrolase (MNXR35616_i), EC 3.1.4.14
   H2O + holo-[acyl-carrier protein] ⇌ apo-[acyl-carrier protein] + D-pantetheine 4'-phosphate  (intracellular)

16. CoA:apo-[acyl-carrier-protein] pantetheinephosphotransferase (MNXR35618_i), EC 2.7.8.-, 2.7.8.7
   CoA + apo-[acyl-carrier protein] ⇌ adenosine 3',5'-bisphosphate + holo-[acyl-carrier protein]  (intracellular)
   Genes: Caul_1734 or MetaCyc_GH0Y_1747_MONOMER

17. (R)-4'-Phosphopantothenate:L-cysteine ligase (MNXR4401_i), EC 6.3.2.5
   H(+) + diphosphate(3-) + AMP + N-[(R)-4-phosphonatopantothenoyl]-L-cysteinate ⇌ ATP + (R)-4'-phosphopantothenate + L-cysteine zwitterion  (intracellular)
   Genes: Caul_5070

18. (R)-4'-Phosphopantothenate:L-cysteine ligase (MNXR4400_i), EC 6.3.2.5
   (R)-4'-phosphopantothenate + L-cysteine zwitterion + CTP(3-) ⇌ H(+) + diphosphate(3-) + CMP + N-[(R)-4-phosphonatopantothenoyl]-L-cysteinate  (intracellular)
   Genes: Caul_5070 or MetaCyc_GH0Y_5124_MONOMER

19. ATP:pantothenate 4'-phosphotransferase (MNXR15661_i), EC 2.7.1.33
   H(+) + N-[(R)-4-phosphonatopantothenoyl]-L-cysteinate + ADP ⇌ ATP + N-[(R)-pantothenoyl]-L-cysteinate  (intracellular)
   Genes: Caul_2817

20. ATP:pantothenate 4'-phosphotransferase (MNXR4362_i), EC 2.7.1.33
   H(+) + (R)-4'-phosphopantothenate + ADP ⇌ ATP + (R)-pantothenate  (intracellular)
   Genes: Caul_2817 or MetaCyc_GH0Y_2834_MONOMER

Genes: Caul_4084, Caul_4200, Caul_3328, MetaCyc_GH0Y_4133_MONOMER, Caul_1288, Caul_3131, Caul_3613, Caul_4003, MetaCyc_GH0Y_1295_MONOMER, MetaCyc_GH0Y_3159_MONOMER, MetaCyc_GH0Y_3649_MONOMER, MetaCyc_GH0Y_4052_MONOMER, Caul_2723, Caul_3003, Caul_3351, Caul_3353, Caul_4353, MetaCyc_GH0Y_3382_MONOMER, MetaCyc_GH0Y_3384_MONOMER, Caul_3149, MetaCyc_GH0Y_3177_MONOMER, Caul_3536, MetaCyc_GH0Y_3568_MONOMER, Caul_5012, MetaCyc_GH0Y_5066_MONOMER, Caul_1734, MetaCyc_GH0Y_1747_MONOMER, Caul_2817, Caul_5070, MetaCyc_GH0Y_5124_MONOMER, MetaCyc_GH0Y_2834_MONOMER, Caul_4708, MetaCyc_GH0Y_4760_MONOMER, Caul_2495, MetaCyc_GH0Y_2511_MONOMER, Caul_3381, MetaCyc_GH0Y_3412_MONOMER, Caul_2870, MetaCyc_GH0Y_2892_MONOMER